EMBL GEMs Thioclava marina 11 10 0 13: Glycerolipid metabolism
Organism: Thioclava marina 11 10 0 13
3 reactions and 5 genes.
The model file names no subsystems; reactions are grouped by the subsystem or pathway that their identifiers have in BiGG, VMH, KEGG or MetaCyc, so a group may be only a fragment of its pathway.

1. Alcohol dehydrogenase  glycerol  NADP (ALCD19y), EC 1.1.1.72
   D-Glyceraldehyde + H+ + Nicotinamide adenine dinucleotide phosphate - reduced => Glycerol + Nicotinamide adenine dinucleotide phosphate  (cytosol)
   Genes: WP_078574546.1

2. Dihydroxyacetone kinase (DHAK), EC 2.7.1.29
   ATP + Dihydroxyacetone => ADP + Dihydroxyacetone phosphate + H+  (cytosol)
   Genes: WP_078574854.1

3. D-Glyceraldehyde dehydrogenase (GLYALDDr), EC 1.2.1.3
   D-Glyceraldehyde + H2O + Nicotinamide adenine dinucleotide => (R)-Glycerate + 2 H+ + Nicotinamide adenine dinucleotide - reduced  (cytosol)
   Genes: WP_078573374.1 or WP_078573746.1 or WP_093469991.1